Organism: Colletotrichum sublineola. Proteins placed by automatic annotation (unreviewed entries).

Other members. Genes: CSUB01_05625 (A0A066XJ91)

Pathway: carnitine biosynthesis (amine and polyamine biosynthesis) in Colletotrichum sublineola.
